Organism: Pontibacter actiniarum. Proteins placed by automatic annotation (unreviewed entries).

Sub-pathway: L-homocysteine from O-succinyl-L-homoserine
Step 1 of 1. Genes: metZ (CA264_02530, A0A1X9YNE0)
  O-succinyl-L-homoserine + hydrogen sulfide = L-homocysteine + succinate [RHEA:27826]

Sub-pathway: L-homoserine from L-aspartate
Step 1 of 3: aspartate kinase (EC 2.7.2.4). Genes: CA264_00415 (A0A1X9YMC1), CA264_02395 (A0A1X9YNE3)
  L-aspartate + ATP = 4-phospho-L-aspartate + ADP [RHEA:23776]
Step 2 of 3: aspartate-semialdehyde dehydrogenase (EC 1.2.1.11). Genes: asd (CA264_18890, A0A1X9YWZ8)
  L-aspartate 4-semialdehyde + phosphate + NADP(+) = 4-phospho-L-aspartate + NADPH + H(+) [RHEA:24284]
Step 3 of 3: homoserine dehydrogenase (EC 1.1.1.3). Genes: CA264_02380 (A0A1X9YNE9)
  L-homoserine + NADP(+) = L-aspartate 4-semialdehyde + NADPH + H(+) [RHEA:15761]

Sub-pathway: L-methionine from L-homocysteine (MetH route)
Step 1 of 1: methionine synthase (EC 2.1.1.13). Genes: CA264_16785 (A0A1X9YVQ9)
  (6S)-5-methyl-5,6,7,8-tetrahydrofolate + L-homocysteine = (6S)-5,6,7,8-tetrahydrofolate + L-methionine [RHEA:11172]

Sub-pathway: O-acetyl-L-homoserine from L-homoserine
Step 1 of 1: homoserine O-acetyltransferase (EC 2.3.1.31). Genes: metXA (CA264_02375, A0A1X9YNB3)
  L-homoserine + acetyl-CoA = O-acetyl-L-homoserine + CoA [RHEA:13701]

Pathway: L-methionine biosynthesis via de novo pathway (amino-acid biosynthesis) in Pontibacter actiniarum.
